Creatine biosynthesis in Tetraodon nigroviridis

Class: Amine and polyamine biosynthesis. Proteins placed by automatic annotation (unreviewed entries).

Sub-pathway: creatine from L-arginine and glycine
Step 1 of 2: glycine amidinotransferase (EC 2.1.4.1). Genes: ENSTNIG00000009487.1 (H3CVS6), ENSTNIG00000012575.1 (H3D4V6)
  L-arginine + glycine = guanidinoacetate + L-ornithine [RHEA:13201]
Step 2 of 2: guanidinoacetate N-methyltransferase (EC 2.1.1.2). Genes: ENSTNIG00000010202.1 (H3CXW6)
  guanidinoacetate + S-adenosyl-L-methionine = creatine + S-adenosyl-L-homocysteine + H(+) [RHEA:10656]
